A KEGG organism pathway
Organism: Francisella salina (Prokaryotes > Bacteria > other Gammaproteobacteria > Francisella)
The steps and any description are KEGG's general ones. This genome's genes are matched to them by orthology.

[Reaction sequence 1]
(1) D-Glucuronate <=> D-Fructuronate (R01482, EC 5.3.1.12). Catalysed by glucuronate isomerase: F7308_1394.
(2) D-Fructuronate <=> D-Mannonate. D-Mannonate + NAD+ <=> D-Fructuronate + NADH + H+ (R02454, EC 1.1.1.57). Catalysed by fructuronate reductase: F7308_1390.
(3) D-Mannonate <=> 2-Dehydro-3-deoxy-D-gluconate. D-Mannonate <=> 2-Dehydro-3-deoxy-D-gluconate + H2O (R05606, EC 4.2.1.8). Catalysed by mannonate dehydratase: F7308_1391.
(4) 2-Dehydro-3-deoxy-D-gluconate <=> 2-Dehydro-3-deoxy-6-phospho-D-gluconate. ATP + 2-Dehydro-3-deoxy-D-gluconate <=> ADP + 2-Dehydro-3-deoxy-6-phospho-D-gluconate (R01541, EC 2.7.1.45). Catalysed by 2-dehydro-3-deoxygluconokinase: F7308_1392.
(5) 2-Dehydro-3-deoxy-6-phospho-D-gluconate <=> Pyruvate + D-Glyceraldehyde 3-phosphate. 2-Dehydro-3-deoxy-6-phospho-D-gluconate <=> D-Glyceraldehyde 3-phosphate + Pyruvate (R05605, EC 4.1.2.14). Catalysed by 2-dehydro-3-deoxyphosphogluconate aldolase / (4S)-4-hydroxy-2-oxoglutarate aldolase: F7308_1393.

[Further reactions]
  D-Glucose 1-phosphate => UDP-glucose. UTP + D-Glucose 1-phosphate <=> Diphosphate + UDP-glucose (R00289, EC 2.7.7.9). Catalysed by UTP--glucose-1-phosphate uridylyltransferase: F7308_1513.
  D-Galacturonate <=> D-Tagaturonate (R01983, EC 5.3.1.12). Catalysed by glucuronate isomerase: F7308_1394.
  D-Ribulose 5-phosphate <=> D-Xylulose 5-phosphate (R01529, EC 5.1.3.1). Catalysed by ribulose-phosphate 3-epimerase: F7308_1109.

[Compounds on the reference map, across all species]
Pyruvate; 2-Oxoglutarate; UDP-glucose; D-Glucose 1-phosphate; Glycerone phosphate; Glycerol; UDP-glucuronate; D-Xylose; D-Glucuronate; D-Ribulose 5-phosphate; 2-Dehydro-3-deoxy-D-gluconate; D-Arabinose; D-Xylulose 5-phosphate; L-Arabinose; Glycolaldehyde; D-Ribulose; D-Xylulose; L-Xylulose; D-Galacturonate; Xylitol; 2,5-Dioxopentanoate; Pectate; Ribitol; D-Lyxose; D-Xylonate; L-Ribulose; D-Mannonate; L-Arabitol; D-Tagaturonate; 3-Dehydro-L-gulonate; Pectin; CDP-ribitol; L-Gulonate; D-Altronate; D-Fructuronate; D-Ribitol 5-phosphate; L-Ribulose 5-phosphate; L-Lyxose; D-Arabitol; D-Xylonolactone; Digalacturonate; L-Glyceraldehyde; D-Xylono-1,4-lactone; beta-D-Glucuronoside; L-Xylulose 5-phosphate; 2-Dehydro-3-deoxy-D-xylonate; 5-Dehydro-4-deoxy-D-glucuronate; (4S)-4,6-Dihydroxy-2,5-dioxohexanoate; (4R,5S)-4,5,6-Trihydroxy-2,3-dioxohexanoate; D-Glucuronate 1-phosphate; L-Xylonate; L-Lyxonate; 4-(4-Deoxy-alpha-D-gluc-4-enuronosyl)-D-galacturonate; L-Xylulose 1-phosphate; 3-Dehydro-L-gulonate 6-phosphate; L-Galactonate; 2-Dehydro-3-deoxy-L-galactonate; D-Ribulose 1-phosphate; 4-Deoxy-L-threo-hex-4-enopyranuronate

The pathway described above: Pentose and glucuronate interconversions - Francisella salina
KEGG pathway frt00040
Class: Metabolism > Carbohydrate metabolism

[Modules complete in this genome]
  Glucuronate degradation, glucuronate => pyruvate + glyceraldehyde-3P (M00061)

[Related pathways]
  Glycolysis / Gluconeogenesis; Citrate cycle (TCA cycle); Pentose phosphate pathway; Galactose metabolism; Starch and sucrose metabolism; Amino sugar and nucleotide sugar metabolism; Glycerolipid metabolism; Inositol phosphate metabolism; Riboflavin metabolism
